# Carbohydrate digestion and absorption - Arvicanthis niloticus (African grass rat)
KEGG pathway anu04973
Organism: Arvicanthis niloticus (African grass rat) (Eukaryotes > Animals > Mammals > Rodents)
Projected from a reference pathway through KEGG orthologs, so not all of it need apply to this organism.
Class: Organismal Systems > Digestive system

Dietary carbohydrate in humans and omnivorous animals is a major nutrient. The carbohydrates that we ingest vary from the lactose in milk to complex carbohydrates. These carbohydrates are digested to monosaccharides, mostly glucose, galactose and fructose, prior to absorption in the small intestine. Glucose and galactose are initially transported into the enterocyte by SGLT1 located in the apical brush border membrane and then exit through the basolateral membrane by either GLUT2 or exocytosis. In a new model of intestinal glucose absorption, transport by SGLT1 induces rapid insertion and activation of GLUT2 in the brush border membrane by a PKC betaII-dependent mechanism. Moreover, trafficking of apical GLUT2 is rapidly up-regulated by glucose and artificial sweeteners, which act through T1R2 + T1R3/alpha-gustducin to activate PLC-beta2 and PKC-beta II. Fructose is transported separately by the brush border GLUT5 and then released out of the enterocyte into the blood by GLUT2.

Interactions and regulation (reference wiring, genes placed by orthology)
* D-Fructose activates Pik3r3 group (Pik3r3, Pik3r2, Pik3r1, Pik3cb, Pik3ca, Pik3cd).
* Pik3r3 group activates Phosphatidylinositol-3,4,5-trisphosphate.
* Phosphatidylinositol-3,4,5-trisphosphate activates Akt1/Akt2/Akt3.
* Akt1/Akt2/Akt3 indirectly activates Slc2a5.
* The complex of Tas1r2 + Tas1r3 activates Gnat3.
* Gnat3 activates Plcb4 group (Plcb4, Plcb1, Plcb2, Plcb3).
* Plcb4 group activates Diacylglycerol.
* Diacylglycerol activates Prkcb.
* Prkcb indirectly activates Slc2a2.

Genes
* Hk3 (117713920): hexokinase-3 isoform X1 [K00844; EC 2.7.1.1]
* Hk2 (117715071): LOW QUALITY PROTEIN: hexokinase-2 [K00844; EC 2.7.1.1]
* Hkdc1 (117724458): hexokinase HKDC1 [K00844; EC 2.7.1.1]
* Hk1 (117724695): hexokinase-1 isoform X3 [K00844; EC 2.7.1.1]
* Pik3cb (117693421): phosphatidylinositol 4,5-bisphosphate 3-kinase catalytic subunit beta isoform [K00922; EC 2.7.1.153]
* Pik3ca (117706649): phosphatidylinositol 4,5-bisphosphate 3-kinase catalytic subunit alpha isoform [K00922; EC 2.7.1.153]
* Pik3cd (117708986): phosphatidylinositol 4,5-bisphosphate 3-kinase catalytic subunit delta isoform isoform X1 [K00922; EC 2.7.1.153]
* G6pc2 (117704199): glucose-6-phosphatase 2 [K01084; EC 3.1.3.9]
* G6pc3 (117709844): glucose-6-phosphatase 3 [K01084; EC 3.1.3.9]
* G6pc1 (117711869): glucose-6-phosphatase catalytic subunit 1 [K01084; EC 3.1.3.9]
* 117706695: alpha-amylase 1 [K01176; EC 3.2.1.1]
* 117707013: pancreatic alpha-amylase 2a5 [K01176; EC 3.2.1.1]
* 117707095: pancreatic alpha-amylase 2a5-like [K01176; EC 3.2.1.1]
* Si (117707170): sucrase-isomaltase, intestinal [K01203; EC 3.2.1.48, 3.2.1.10]
* Lct (117716486): lactase/phlorizin hydrolase [K01229; EC 3.2.1.108, 3.2.1.62]
* Fxyd2 (117699293): sodium/potassium-transporting ATPase subunit gamma isoform X1 [K01538]
* Fxyd2 (143439121): sodium/potassium-transporting ATPase subunit gamma isoform X1 [K01538]
* Atp1a3 (117707426): sodium/potassium-transporting ATPase subunit alpha-3 isoform X1 [K01539; EC 7.2.2.13]
* Atp1a1 (117707671): sodium/potassium-transporting ATPase subunit alpha-1 [K01539; EC 7.2.2.13]
* 117721387: sodium/potassium-transporting ATPase subunit alpha-2 [K01539; EC 7.2.2.13]
* 117721554: sodium/potassium-transporting ATPase subunit alpha-4 [K01539; EC 7.2.2.13]
* Atp1b3 (117693784): sodium/potassium-transporting ATPase subunit beta-3 [K01540]
* Atp1b4 (117694611): protein ATP1B4 isoform X1 [K01540]
* Atp1b2 (117710658): sodium/potassium-transporting ATPase subunit beta-2 isoform X1 [K01540]
* Atp1b1 (117716086): sodium/potassium-transporting ATPase subunit beta-1 [K01540]
* Pik3r3 (117708961): phosphatidylinositol 3-kinase regulatory subunit gamma isoform X1 [K02649]
* Pik3r2 (117721973): phosphatidylinositol 3-kinase regulatory subunit beta isoform X1 [K02649]
* Pik3r1 (117723761): phosphatidylinositol 3-kinase regulatory subunit alpha isoform X2 [K02649]
* Akt1 (117697536): RAC-alpha serine/threonine-protein kinase isoform X1 [K04456; EC 2.7.11.1]
* Akt2 (117706636): RAC-beta serine/threonine-protein kinase isoform X1 [K04456; EC 2.7.11.1]
* Akt3 (117721481): RAC-gamma serine/threonine-protein kinase isoform X1 [K04456; EC 2.7.11.1]
* Akt1 (143436721): RAC-alpha serine/threonine-protein kinase [K04456; EC 2.7.11.1]
* Tas1r2 (117709353): taste receptor type 1 member 2 [K04625]
* Tas1r3 (117708173): taste receptor type 1 member 3 [K04626]
* Cacna1d (117705045): voltage-dependent L-type calcium channel subunit alpha-1D isoform X1 [K04851]
* Plcb4 (117703017): 1-phosphatidylinositol 4,5-bisphosphate phosphodiesterase beta-4 isoform X8 [K05858; EC 3.1.4.11]
* Plcb1 (117703351): LOW QUALITY PROTEIN: 1-phosphatidylinositol 4,5-bisphosphate phosphodiesterase beta-1 [K05858; EC 3.1.4.11]
* Plcb2 (117703529): 1-phosphatidylinositol 4,5-bisphosphate phosphodiesterase beta-2 isoform X2 [K05858; EC 3.1.4.11]
* Plcb3 (117712005): 1-phosphatidylinositol 4,5-bisphosphate phosphodiesterase beta-3 isoform X1 [K05858; EC 3.1.4.11]
* Slc2a2 (117707535): solute carrier family 2, facilitated glucose transporter member 2 [K07593]
* Slc2a5 (117708896): solute carrier family 2, facilitated glucose transporter member 5 [K08143]
* Slc37a4 (143439089): glucose-6-phosphate exchanger SLC37A4 isoform X1 [K08171]
* Mgam (117720542): maltase-glucoamylase isoform X1 [K12047; EC 3.2.1.20, 3.2.1.3]
* Mgam2 (117721005): putative maltase-glucoamylase 2 [K12047; EC 3.2.1.20, 3.2.1.3]
* Slc5a1 (117713032): sodium/glucose cotransporter 1 [K14158]
* 117724806: solute carrier family 5 member 4-like [K14158]
* Prkcb (117717067): protein kinase C beta type isoform X1 [K19662; EC 2.7.11.13]
* Gnat3 (117720629): guanine nucleotide-binding protein G(t) subunit alpha 3 [K19729]
